# RNA biosynthesis > RNA polymerase I-dependent transcription > TFIf basal transcription factor heterodimer > small subunit

Organism: Trifolium pratense
Source: MapMan bin assignment (PLAZA 5.0)

Genes assigned to this bin (1):
- TPR.G16445

Identifier: 15.2.5.1
Parent bin: RNA biosynthesis > RNA polymerase I-dependent transcription > TFIf basal transcription factor heterodimer
